Fatty acid reduction for biolumincescence in Sphingobium wenxiniae LL03

Class: Lipid metabolism. Proteins placed by automatic annotation (unreviewed entries).

Member: long-chain-fatty-acyl-CoA reductase (EC 1.2.1.50). Genes: L485_17970 (T0GEU3)
  a long-chain fatty aldehyde + NADP(+) + CoA = a long-chain fatty acyl-CoA + NADPH + H(+) [RHEA:15437]
